UMP biosynthesis via de novo pathway in Yimella lutea

Class: Pyrimidine metabolism. Proteins placed by automatic annotation (unreviewed entries).

Sub-pathway: (S)-dihydroorotate from bicarbonate
Step 1 of 3: carbamoyl-phosphate synthase (glutamine-hydrolyzing) (EC 6.3.5.5); glutaminase (EC 3.5.1.2). Genes: carA (FB459_2536, A0A542EI48)
  hydrogencarbonate + L-glutamine + 2 ATP + H2O = carbamoyl phosphate + L-glutamate + 2 ADP + phosphate + 2 H(+) [RHEA:18633]
  L-glutamine + H2O = L-glutamate + NH4(+) [RHEA:15889]
Step 1 of 3: carbamoyl-phosphate synthase (glutamine-hydrolyzing) (EC 6.3.5.5); carbamoyl-phosphate synthase (ammonia) (EC 6.3.4.16). Genes: carB (FB459_2535, A0A542EI47)
  hydrogencarbonate + L-glutamine + 2 ATP + H2O = carbamoyl phosphate + L-glutamate + 2 ADP + phosphate + 2 H(+) [RHEA:18633]
  hydrogencarbonate + NH4(+) + 2 ATP = carbamoyl phosphate + 2 ADP + phosphate + 2 H(+) [RHEA:18029]
Step 2 of 3: aspartate carbamoyltransferase (EC 2.1.3.2). Genes: pyrB (FB459_2538, A0A542EI55)
  carbamoyl phosphate + L-aspartate = N-carbamoyl-L-aspartate + phosphate + H(+) [RHEA:20013]
Step 3 of 3: dihydroorotase (EC 3.5.2.3). Genes: pyrC (FB459_2537, A0A542EI91)
  (S)-dihydroorotate + H2O = N-carbamoyl-L-aspartate + H(+) [RHEA:24296]

Sub-pathway: orotate from (S)-dihydroorotate (quinone route)
Step 1 of 1: dihydroorotate dehydrogenase (quinone) (EC 1.3.5.2). Genes: pyrD (FB459_3153, A0A542EK72)
  (S)-dihydroorotate + a quinone = orotate + a quinol [RHEA:30187]

Sub-pathway: UMP from orotate
Step 1 of 2: orotate phosphoribosyltransferase (EC 2.4.2.10). Genes: pyrE (FB459_3483, A0A542EL27)
  orotidine 5'-phosphate + diphosphate = orotate + 5-phospho-alpha-D-ribose 1-diphosphate [RHEA:10380]
Step 2 of 2: orotidine-5'-phosphate decarboxylase (EC 4.1.1.23). Genes: pyrF (FB459_2526, A0A542EI43), FB459_2532 (A0A542EI84)
  orotidine 5'-phosphate + H(+) = UMP + CO2 [RHEA:11596]

Not placed at a step:
Other members. Genes: FB459_2533 (A0A542EI54)
